Pseudoclavibacter triregionum 125703-19

Carbohydrate-active enzymes of this genome, by CAZy family (locus or protein name [GenBank protein]).
Taxonomy ID: 2820673
Lineage: cellular organisms; Bacteria; Bacillati; Actinomycetota; Actinomycetes; Micrococcales; Microbacteriaceae; Pseudoclavibacter
Glycoside Hydrolases (GH) in 13 proteins; GlycosylTransferases (GT) in 19 proteins; Carbohydrate Esterases (CE) in 2 proteins; Carbohydrate-Binding Modules (CBM) in 6 proteins

GH13 (4): USB125703_01884 (TreS) [CAG7845613.1]; USB125703_01408 (NplT) [CAG7845151.1]; USB125703_00187 (Glge1) [CAG7843969.1]; USB125703_00164 (TreY) [CAG7843946.1]
GH20 (1): USB125703_00895 (StrH) (fragment) [CAG7844653.1]
GH77 (1): USB125703_01421 (MalQ) [CAG7845164.1]
GH114 (1): USB125703_00843 [CAG7844604.1]
GHnc (2): USB125703_00844 [CAG7844605.1]; USB125703_00196 [CAG7843978.1]
GT2 (5): USB125703_00986 (Ppm1) [CAG7844739.1]; USB125703_00483 (WbbL) [CAG7844257.1]; USB125703_01041 (Epse_1) [CAG7844794.1]; USB125703_01058 [CAG7844811.1]; USB125703_01045 (Epse_2) [CAG7844798.1]
GT4 (7): USB125703_00482 (Msha_2) [CAG7844256.1]; USB125703_01660 (Msha_5) [CAG7845397.1]; USB125703_01096 [CAG7844845.1]; USB125703_00481 (Msha_1) [CAG7844255.1]; USB125703_00846 (Msha_3) (fragment) [CAG7844607.1]; USB125703_01880 (GlgM) [CAG7845609.1]; USB125703_01001 (MgtA) [CAG7844754.1]
GT28 (1): USB125703_02005 (Murg_2) [CAG7845730.1]
GT35 (1): USB125703_01671 (GlgP) [CAG7845407.1]
GT39 (1): USB125703_01272 (PmT) [CAG7845017.1]
GT51 (1): USB125703_00945 (PbpG) [CAG7844699.1]
GT119 (2): USB125703_02006 (FtsW) [CAG7845731.1]; USB125703_00760 (RodA) [CAG7844525.1]
GTnc (1): USB125703_01063 [CAG7844816.1]
CE4 (1): USB125703_01311 (PdaC) [CAG7845054.1]
CE14 (1): USB125703_01321 (McA) [CAG7845064.1]
CBM48+GH13 (4): USB125703_00188 (GlgB) [CAG7843970.1]; USB125703_00165 (TreZ) (fragment) [CAG7843947.1]; USB125703_00186 (Glgx_2) [CAG7843968.1]; USB125703_00163 (Glgx_1) [CAG7843945.1]
CBM50 (2): USB125703_02118 (YneA) [CAG7845839.1]; USB125703_01341 [CAG7845084.1]